DNA damage response > DNA repair polymerase activities > DNA polymerase lambda (POLL)
Helianthus annuus, MapMan bin assignment (PLAZA 5.0)

Identifier: 14.2.4
Parent bin: DNA damage response > DNA repair polymerase activities

Genes assigned to this bin (1):
- HanXRQChr16g0527551
